Organism: Venturia inaequalis. Proteins placed by automatic annotation (unreviewed entries).

Other members. Genes: EG327_003692 (A0A8H3V0A8), EG327_005785 (A0A8H3Z6V4)

Pathway: protein neddylation (protein modification) in Venturia inaequalis.
